MapMan bin: Photosynthesis > photophosphorylation > photosystem II > assembly > protein-folding catalyst (FKBP20-2)
Species: Tarenaya hassleriana
Database: MapMan bin assignment (PLAZA 5.0)
Identifier: 1.1.1.3.26
Parent bin: Photosynthesis > photophosphorylation > photosystem II > assembly

Genes assigned to this bin (1):
- THA.LOC104817195
